Organism: Maribacter arcticus. Proteins placed by automatic annotation (unreviewed entries).

Other members. Genes: lspA (SAMN05660866_00802, A0A1T5ABQ7)

Pathway: lipoprotein biosynthesis (signal peptide cleavage) (protein modification) in Maribacter arcticus.
